MapMan bin: DNA damage response > homologous recombination repair (HR)
Species: Setaria italica
Database: MapMan bin assignment (PLAZA 5.0)
Identifier: 14.3
Parent bin: DNA damage response
Child terms with annotated genes: DNA damage response > homologous recombination repair (HR) > BRCA1-BARD1 DNA-damage response heterodimer (4); DNA damage response > homologous recombination repair (HR) > BRCC DNA-damage response complex (6); DNA damage response > homologous recombination repair (HR) > DNA resection MRE11-RAD50-NBS1 (MRN) complex (4); DNA damage response > homologous recombination repair (HR) > exonuclease (EXO1) (2); DNA damage response > homologous recombination repair (HR) > repair factor (MDC1) (2); DNA damage response > homologous recombination repair (HR) > Smc5-Smc6 complex (13); DNA damage response > homologous recombination repair (HR) > ssDNA endonuclease (COM1/SAE2) (1); DNA damage response > homologous recombination repair (HR) > single-strand annealing (SSA) pathway (3)

DNA damage response > homologous recombination repair (HR) > BRCA1-BARD1 DNA-damage response heterodimer (4):
- Seita.3G183600
- Seita.3G199900
- Seita.5G263700
- Seita.7G163500

DNA damage response > homologous recombination repair (HR) > BRCC DNA-damage response complex (6):
- Seita.3G162300
- Seita.3G359900
- Seita.4G074400
- Seita.4G280900
- Seita.5G114900
- Seita.8G194500

DNA damage response > homologous recombination repair (HR) > DNA resection MRE11-RAD50-NBS1 (MRN) complex (4):
- Seita.9G213700
- Seita.7G254600
- Seita.6G043700
- Seita.1G165000

DNA damage response > homologous recombination repair (HR) > exonuclease (EXO1) (2):
- Seita.5G338600
- Seita.3G085400

DNA damage response > homologous recombination repair (HR) > repair factor (MDC1) (2):
- Seita.3G040100
- Seita.5G447200

DNA damage response > homologous recombination repair (HR) > Smc5-Smc6 complex (13):
Seita.1G051100, Seita.1G141400, Seita.2G032700, Seita.2G146100, Seita.3G146900, Seita.4G214900, Seita.4G257700, Seita.5G002500, Seita.5G461500, Seita.6G206300, Seita.7G308800, Seita.9G076500, Seita.9G303100

DNA damage response > homologous recombination repair (HR) > ssDNA endonuclease (COM1/SAE2) (1):
Seita.4G216500

DNA damage response > homologous recombination repair (HR) > single-strand annealing (SSA) pathway (3):
Seita.3G044800, Seita.5G033300, Seita.5G395700
